Abscisic acid (ABA) mediated signaling

Organism: Oryza sativa aus subgroup
Source: Plant Reactome R-OKA-3899351; GO: abscisic acid-activated signaling pathway (GO:0009738)

Inferred computationally, by protein orthology, from the curated rice pathway; names of forms and residue numbers follow that pathway's proteins.

Parent pathway: ABA biosynthesis and mediated signaling; Response to Drought; HSFA7/ HSFA6B-regulatory network-induced by drought and ABA.; Response to salinity

Steps:

1. CPK6-like + 6 Ca++ -> activated CPK6-like
4 Ca2+ + Os02t0685900-00 => Activated CPK6 like
Takes place in: cytosol
Negative regulators: Os01t0846300-01
Where:
  Activated CPK6 like = complex of 4 Ca2+, Os02t0685900-00

Genes (2): Os01t0846300-01, Os02t0685900-00